Pathway: Folate biosynthesis - Lottia gigantea (owl limpet)
KEGG pathway lgi00790
Organism: Lottia gigantea (owl limpet) (Eukaryotes > Animals > other Protostomes > Mollusks)
The steps and any description are KEGG's general ones. This genome's genes are matched to them by orthology.
Class: Metabolism > Metabolism of cofactors and vitamins

## Tetrahydrobiopterin biosynthesis, GTP => BH4 (module M00842, complete in this genome)
1. GTP => Formamidopyrimidine nucleoside triphosphate. GTP + H2O <=> Formamidopyrimidine nucleoside triphosphate (R00428, EC 3.5.4.16). Catalysed by GTP cyclohydrolase IA: LOTGIDRAFT_118558.
2. Formamidopyrimidine nucleoside triphosphate => 2,5-Diaminopyrimidine nucleoside triphosphate. Formamidopyrimidine nucleoside triphosphate + H2O <=> 2,5-Diaminopyrimidine nucleoside triphosphate + Formate (R05046, EC 3.5.4.16). Catalysed by GTP cyclohydrolase IA: LOTGIDRAFT_118558.
3. 2,5-Diaminopyrimidine nucleoside triphosphate <=> 2,5-Diamino-6-(5'-triphosphoryl-3',4'-trihydroxy-2'-oxopentyl)-amino-4-oxopyrimidine (R05048, EC 3.5.4.16). Catalysed by GTP cyclohydrolase IA: LOTGIDRAFT_118558.
4. 2,5-Diamino-6-(5'-triphosphoryl-3',4'-trihydroxy-2'-oxopentyl)-amino-4-oxopyrimidine => 7,8-Dihydroneopterin 3'-triphosphate. 7,8-Dihydroneopterin 3'-triphosphate + H2O <=> 2,5-Diamino-6-(5'-triphosphoryl-3',4'-trihydroxy-2'-oxopentyl)-amino-4-oxopyrimidine (R04639, EC 3.5.4.16). Catalysed by GTP cyclohydrolase IA: LOTGIDRAFT_118558.
5. 7,8-Dihydroneopterin 3'-triphosphate => 6-Pyruvoyltetrahydropterin. 7,8-Dihydroneopterin 3'-triphosphate <=> 6-Pyruvoyltetrahydropterin + Triphosphate (R04286, EC 4.2.3.12). Catalysed by 6-pyruvoyltetrahydropterin/6-carboxytetrahydropterin synthase: LOTGIDRAFT_196888.
6. 6-Pyruvoyltetrahydropterin => Tetrahydrobiopterin. Tetrahydrobiopterin + 2 NADP+ <=> 6-Pyruvoyltetrahydropterin + 2 NADPH + 2 H+ (R08208, EC 1.1.1.153). Catalysed by sepiapterin reductase: LOTGIDRAFT_114065, LOTGIDRAFT_162251.

## Molybdenum cofactor biosynthesis, GTP => molybdenum cofactor (module M00880, complete in this genome)
1. GTP => (8S)-3',8-Cyclo-7,8-dihydroguanosine 5'-triphosphate. GTP + S-Adenosyl-L-methionine + Reduced acceptor <=> (8S)-3',8-Cyclo-7,8-dihydroguanosine 5'-triphosphate + 5'-Deoxyadenosine + L-Methionine + Acceptor (R09394, EC 4.1.99.22). Catalysed by GTP 3',8-cyclase / cyclic pyranopterin monophosphate synthase: LOTGIDRAFT_146592, LOTGIDRAFT_215958.
2. (8S)-3',8-Cyclo-7,8-dihydroguanosine 5'-triphosphate => Precursor Z. (8S)-3',8-Cyclo-7,8-dihydroguanosine 5'-triphosphate + H2O <=> Precursor Z + Diphosphate (R11372, EC 4.6.1.17). Catalysed by GTP 3',8-cyclase / cyclic pyranopterin monophosphate synthase: LOTGIDRAFT_146592, LOTGIDRAFT_215958.
3. Precursor Z => Molybdopterin. Precursor Z + 2 Thiocarboxy-[sulfur-carrier protein] <=> Molybdopterin + 2 Sulfur-carrier protein (R09395, EC 2.8.1.12). Catalysed by molybdopterin synthase catalytic subunit: LOTGIDRAFT_189273.
4. Molybdopterin => Adenylated molybdopterin. ATP + Molybdopterin <=> Diphosphate + Adenylated molybdopterin (R09726, EC 2.7.7.75). Catalysed by gephyrin: LOTGIDRAFT_104386.
5. Adenylated molybdopterin => Molybdoenzyme molybdenum cofactor. Adenylated molybdopterin + Molybdate <=> Molybdoenzyme molybdenum cofactor + AMP + H2O (R09735, EC 2.10.1.1). Catalysed by gephyrin: LOTGIDRAFT_104386.

## Tetrahydrofolate biosynthesis, GTP => THF (module M00126, partly present)
1. GTP => Formamidopyrimidine nucleoside triphosphate. Reaction R00428 (LOTGIDRAFT_118558), as in step 1 of module M00842.
2. Formamidopyrimidine nucleoside triphosphate => 2,5-Diaminopyrimidine nucleoside triphosphate. Reaction R05046 (LOTGIDRAFT_118558), as in step 2 of module M00842.
3. 2,5-Diaminopyrimidine nucleoside triphosphate => 2,5-Diamino-6-(5'-triphosphoryl-3',4'-trihydroxy-2'-oxopentyl)-amino-4-oxopyrimidine. Reaction R05048 (LOTGIDRAFT_118558), as in step 3 of module M00842.
4. 2,5-Diamino-6-(5'-triphosphoryl-3',4'-trihydroxy-2'-oxopentyl)-amino-4-oxopyrimidine => 7,8-Dihydroneopterin 3'-triphosphate. Reaction R04639 (LOTGIDRAFT_118558), as in step 4 of module M00842.
5. 7,8-Dihydroneopterin 3'-triphosphate => Dihydroneopterin phosphate. Reaction R04638. No gene is listed for this step.
6. Dihydroneopterin phosphate => 7,8-Dihydroneopterin. Reaction R04621. No gene is listed for this step.
  Alternative to steps 5-6: 7,8-Dihydroneopterin 3'-triphosphate => 7,8-Dihydroneopterin. 7,8-Dihydroneopterin 3'-triphosphate + 3 H2O <=> 7,8-Dihydroneopterin + 3 Orthophosphate (R04620, EC 3.1.3.1). Catalysed by alkaline phosphatase: LOTGIDRAFT_179711, LOTGIDRAFT_236474.
7. 7,8-Dihydroneopterin => 6-(Hydroxymethyl)-7,8-dihydropterin. Reaction R03504. No gene is listed for this step.
8. 6-(Hydroxymethyl)-7,8-dihydropterin => 6-Hydroxymethyl-7,8-dihydropterin diphosphate. Reaction R03503. No gene is listed for this step.
9. From the product of step 7: 6-(Hydroxymethyl)-7,8-dihydropterin => Dihydropteroate. Reaction R03066. No gene is listed for this step.
10. From the product of step 8: 6-Hydroxymethyl-7,8-dihydropterin diphosphate => Dihydropteroate. Reaction R03067. No gene is listed for this step.
11. Dihydropteroate => Dihydrofolate. ATP + Dihydropteroate + L-Glutamate <=> ADP + Orthophosphate + Dihydrofolate (R02237, EC 6.3.2.17). Catalysed by folylpolyglutamate synthase: LOTGIDRAFT_129379.
12. Dihydrofolate <=> Tetrahydrofolate. Tetrahydrofolate + NAD+ <=> Dihydrofolate + NADH + H+ (R00936, EC 1.5.1.3). Catalysed by dihydrofolate reductase: LOTGIDRAFT_155225, LOTGIDRAFT_162345. Alternatively: Tetrahydrofolate + NADP+ <=> Dihydrofolate + NADPH + H+ (R00939, EC 1.5.1.3). Catalysed by dihydrofolate reductase: LOTGIDRAFT_155225, LOTGIDRAFT_162345.

## Further reactions
  7,8-Dihydroneopterin 3'-triphosphate => 6-Carboxy-5,6,7,8-tetrahydropterin. 7,8-Dihydroneopterin 3'-triphosphate + H2O <=> 6-Carboxy-5,6,7,8-tetrahydropterin + Acetaldehyde + Triphosphate (R09959, EC 4.1.2.50). Catalysed by 6-pyruvoyltetrahydropterin/6-carboxytetrahydropterin synthase: LOTGIDRAFT_196888.
  Dihydrofolate <=> Folate. Dihydrofolate + NAD+ <=> Folate + NADH + H+ (R02235, EC 1.5.1.3). Catalysed by dihydrofolate reductase: LOTGIDRAFT_155225, LOTGIDRAFT_162345.
  Folate => Tetrahydrofolate. Tetrahydrofolate + 2 NAD+ <=> Folate + 2 NADH + 2 H+ (R00937, EC 1.5.1.3). Catalysed by dihydrofolate reductase: LOTGIDRAFT_155225, LOTGIDRAFT_162345.
  Tetrahydrofolate <=> THF-L-glutamate. ATP + Tetrahydrofolate + L-Glutamate <=> ADP + Orthophosphate + THF-L-glutamate (R00942, EC 6.3.2.17). Catalysed by folylpolyglutamate synthase: LOTGIDRAFT_129379.
  Folate => Tetrahydrofolate. Tetrahydrofolate + 2 NADP+ <=> Folate + 2 NADPH + 2 H+ (R00940, EC 1.5.1.3). Catalysed by dihydrofolate reductase: LOTGIDRAFT_155225, LOTGIDRAFT_162345.
  Dihydrofolate <=> Folate. Dihydrofolate + NADP+ <=> Folate + NADPH + H+ (R02236, EC 1.5.1.3). Catalysed by dihydrofolate reductase: LOTGIDRAFT_155225, LOTGIDRAFT_162345.
  6-Pyruvoyltetrahydropterin => 6-Lactoyl-5,6,7,8-tetrahydropterin. 6-Lactoyl-5,6,7,8-tetrahydropterin + NADP+ <=> 6-Pyruvoyltetrahydropterin + NADPH + H+ (R04285, EC 1.1.1.184). Catalysed by carbonyl reductase 1: LOTGIDRAFT_191692.
  6-Lactoyl-5,6,7,8-tetrahydropterin => Tetrahydrobiopterin. Tetrahydrobiopterin + NADP+ <=> 6-Lactoyl-5,6,7,8-tetrahydropterin + NADPH + H+ (R01813, EC 1.1.1.153). Catalysed by sepiapterin reductase: LOTGIDRAFT_114065, LOTGIDRAFT_162251.
  Tetrahydrobiopterin => 4a-Hydroxytetrahydrobiopterin. L-Phenylalanine + Tetrahydrobiopterin + Oxygen <=> L-Tyrosine + 4a-Hydroxytetrahydrobiopterin (R07211, EC 1.14.16.1). Catalysed by phenylalanine-4-hydroxylase: LOTGIDRAFT_161772, LOTGIDRAFT_161773.
  4a-Hydroxytetrahydrobiopterin => Dihydrobiopterin. 4a-Hydroxytetrahydrobiopterin <=> Dihydrobiopterin + H2O (R04734, EC 4.2.1.96). Catalysed by 4a-hydroxytetrahydrobiopterin dehydratase: LOTGIDRAFT_172119.
  Dihydrobiopterin <=> Tetrahydrobiopterin. Dihydrobiopterin + NADH + H+ <=> Tetrahydrobiopterin + NAD+ (R01793, EC 1.5.1.34). Catalysed by dihydropteridine reductase: LOTGIDRAFT_140722.
  Tetrahydrobiopterin => 4a-Hydroxytetrahydrobiopterin. L-Tyrosine + Tetrahydrobiopterin + Oxygen <=> 3,4-Dihydroxy-L-phenylalanine + 4a-Hydroxytetrahydrobiopterin (R07212, EC 1.14.16.2). Catalysed by tyrosine 3-monooxygenase: LOTGIDRAFT_106041.
  Tetrahydrobiopterin => 4a-Hydroxytetrahydrobiopterin. L-Tryptophan + Tetrahydrobiopterin + Oxygen <=> 5-Hydroxy-L-tryptophan + 4a-Hydroxytetrahydrobiopterin (R07213, EC 1.14.16.4). Catalysed by tryptophan 5-monooxygenase: LOTGIDRAFT_229367.
  Dihydrobiopterin <=> Tetrahydrobiopterin. Dihydrobiopterin + NADPH + H+ <=> Tetrahydrobiopterin + NADP+ (R01794, EC 1.5.1.34). Catalysed by dihydropteridine reductase: LOTGIDRAFT_140722.
  7,8-Dihydrobiopterin => Tetrahydrobiopterin. Tetrahydrobiopterin + NADP+ <=> 7,8-Dihydrobiopterin + NADPH + H+ (R11765, EC 1.5.1.3). Catalysed by dihydrofolate reductase: LOTGIDRAFT_155225, LOTGIDRAFT_162345.
  Sepiapterin => 7,8-Dihydrobiopterin. 7,8-Dihydrobiopterin + NADP+ <=> Sepiapterin + NADPH + H+ (R02975, EC 1.1.1.153, 1.1.1.184). Catalysed by sepiapterin reductase: LOTGIDRAFT_114065, LOTGIDRAFT_162251; carbonyl reductase 1: LOTGIDRAFT_191692.
  6-Pyruvoyltetrahydropterin => 6-(1'-Hydroxy-2'-oxopropyl)-tetrahydropterin. 6-(1'-Hydroxy-2'-oxopropyl)-tetrahydropterin + NADP+ <=> 6-Pyruvoyltetrahydropterin + NADPH + H+ (R11763, EC 1.1.1.153). Catalysed by sepiapterin reductase: LOTGIDRAFT_114065, LOTGIDRAFT_162251.
  Molybdoenzyme molybdenum cofactor => Thio-molybdenum cofactor. Molybdoenzyme molybdenum cofactor + L-Cysteine + Reduced acceptor + H+ <=> Thio-molybdenum cofactor + L-Alanine + H2O + Acceptor (R11583, EC 2.8.1.9). Catalysed by molybdenum cofactor sulfurtransferase: LOTGIDRAFT_235545.
  THF-polyglutamate <=> THF-polyglutamate. ATP + THF-polyglutamate(n) + L-Glutamate <=> ADP + Orthophosphate + THF-polyglutamate(n+1) (R04241, EC 6.3.2.17). Catalysed by folylpolyglutamate synthase: LOTGIDRAFT_129379.
  THF-polyglutamate => Tetrahydrofolate. THF-polyglutamate + (n-1) H2O <=> Tetrahydrofolate + (n-1) L-Glutamate (R04242, EC 3.4.19.9). Catalysed by gamma-glutamyl hydrolase: LOTGIDRAFT_229608.

## Modules complete in this genome
  Tetrahydrobiopterin biosynthesis, GTP => BH4 (M00842)
  Molybdenum cofactor biosynthesis, GTP => molybdenum cofactor (M00880)
